1-deoxy-D-xylulose 5-phosphate biosynthesis in Pseudoleptotrichia goodfellowii F0264

Class: Metabolic intermediate biosynthesis. Proteins placed by automatic annotation (unreviewed entries).

Other members. Genes: HMPREF0554_1471 (D0GJ29)
